Organism: Chryseobacterium artocarpi. Proteins placed by automatic annotation (unreviewed entries).

Other members. Genes: BBI01_21110 (A0A1B8Z8U3)

Pathway: L-phenylalanine degradation (amino-acid degradation) in Chryseobacterium artocarpi.
